Fatty acid beta-oxidation in Zobellella endophytica

Class: Lipid metabolism. Proteins placed by automatic annotation (unreviewed entries).

Member: long-chain-acyl-CoA dehydrogenase (EC 1.3.8.8); medium-chain acyl-CoA dehydrogenase (EC 1.3.8.7). Genes: fadE (C7H85_13020, A0A2P7R3V8), C7H85_04660 (A0A2P7RCZ9)
  a long-chain 2,3-saturated fatty acyl-CoA + oxidized [electron-transfer flavoprotein] + H(+) = a long-chain (2E)-enoyl-CoA + reduced [electron-transfer flavoprotein] [RHEA:17721]
  a medium-chain 2,3-saturated fatty acyl-CoA + oxidized [electron-transfer flavoprotein] + H(+) = a medium-chain (2E)-enoyl-CoA + reduced [electron-transfer flavoprotein] [RHEA:14477]
Member: acetyl-CoA C-acyltransferase (EC 2.3.1.16). Genes: fadA (C7H85_18740, A0A2P7QTF3)
  an acyl-CoA + acetyl-CoA = a 3-oxoacyl-CoA + CoA [RHEA:21564]
Member: 3-hydroxyacyl-CoA dehydrogenase (EC 1.1.1.35). Genes: fadB (C7H85_19220, A0A2P7QQ65), C7H85_04055 (A0A2P7RDE1)
  a (3S)-3-hydroxyacyl-CoA + NAD(+) = a 3-oxoacyl-CoA + NADH + H(+) [RHEA:22432]
